Breast cancer - Leptonychotes weddellii (Weddell seal)
KEGG pathway lww05224
Organism: Leptonychotes weddellii (Weddell seal) (Eukaryotes > Animals > Mammals > Carnivora)
Genes are placed on KEGG's reference pathway by orthology. The organism may not use every step.
Class: Human Diseases > Cancer: specific types

Breast cancer is the leading cause of cancer death among women worldwide. The vast majority of breast cancers are carcinomas that originate from cells lining the milk-forming ducts of the mammary gland. The molecular subtypes of breast cancer, which are based on the presence or absence of hormone receptors (estrogen and progesterone subtypes) and human epidermal growth factor receptor-2 (HER2), include: hormone receptor positive and HER2 negative (luminal A subtype), hormone receptor positive and HER2 positive (luminal B subtype), hormone receptor negative and HER2 positive (HER2 positive), and hormone receptor negative and HER2 negative (basal-like or triple-negative breast cancers (TNBCs)). Hormone receptor positive breast cancers are largely driven by the estrogen/ER pathway. In HER2 positive breast tumours, HER2 activates the PI3K/AKT and the RAS/RAF/MAPK pathways, and stimulate cell growth, survival and differentiation. In patients suffering from TNBC, the deregulation of various signalling pathways (Notch and Wnt/beta-catenin), EGFR protein have been confirmed. In the case of breast cancer only 8% of all cancers are hereditary, a phenomenon linked to genetic changes in BRCA1 or BRCA2. Somatic mutations in only three genes (TP53, PIK3CA and GATA3) occurred at >10% incidence across all breast cancers.

## Interactions and regulation (reference wiring, genes placed by orthology)
- Estradiol-17beta binds the complex of NCOA1/NCOA3 + FOS/JUN/SP1 + ESR1/ESR2.
- ESR1/ESR2 induces expression of CCND1 and MYC.
- Estradiol-17beta binds ESR1/ESR2.
- Progesterone binds PGR.
- Estradiol-17beta binds the complex of NCOA1/NCOA3 + ESR1/ESR2.
- Progesterone binds the complex of PGR + NCOA1/NCOA3.
- FGF2 group (FGF2, FGF10, FGF20, FGF8, FGF22, FGF4, FGF5, FGF6, FGF16, FGF7, FGF9, FGF17, FGF18, FGF19, FGF21, FGF23, 102749895 [FGF1], 102733219 [FGF]) activates FGFR1.
- FGFR1 activates SHC1 group (SHC1, SHC2, SHC3, SHC4) and PIK3CB group (PIK3CB, PIK3CD, PIK3CA, PIK3R2, PIK3R3, PIK3R1).
- SHC1 group activates GRB2.
- GRB2 activates SOS2/SOS1.
- SOS2/SOS1 activates HRAS group (HRAS, KRAS, NRAS, 115936553 [HRAS]).
- HRAS group activates ARAF/BRAF/RAF1.
- ARAF/BRAF/RAF1 activates MAP2K1/MAP2K2 by phosphorylation.
- MAP2K1/MAP2K2 activates MAPK1/MAPK3 by phosphorylation.
- PIK3CB group activates Phosphatidylinositol-3,4,5-trisphosphate.
- Phosphatidylinositol-3,4,5-trisphosphate activates AKT3/AKT2/AKT1.
- AKT3/AKT2/AKT1 indirectly activates MTOR.
- MTOR activates RPS6KB2/RPS6KB1.
- PTEN inhibits Phosphatidylinositol-3,4,5-trisphosphate by dephosphorylation.
- PGR induces expression of WNT1/WNT4 and TNFSF11.
- IGF1 activates 102731850 [IGF1R].
- 102731850 [IGF1R] activates SHC1 group and PIK3CB group.
- TP53 has lost its interaction with CDKN1A, GADD45G/GADD45A/GADD45B, BAX, BAK1, DDB2 and POLK.
- The complex of CDK4/CDK6 + CCND1 phosphorylates RB1.
- RB1 dissociates from E2F1/E2F2/E2F3.
- JAG1/JAG2 activates NOTCH1 group (NOTCH1, NOTCH2, NOTCH3, NOTCH4).
- NOTCH1 group induces expression of HES1/HES5, HEY2/HEYL/HEY1 and FLT4.
- HES1/HES5 induces expression of CCND1, CDKN1A, MYC and NFKB2.
- HEY2/HEYL/HEY1 induces expression of CCND1, CDKN1A, MYC and NFKB2.
- KIT activates SHC1 group and PIK3CB group.
- DLL1/DLL4/DLL3 activates NOTCH1 group.
- WNT2B group (WNT2B, WNT2, WNT3, WNT3A, WNT4, WNT5A, WNT5B, WNT6, WNT7A, WNT7B, WNT8A, WNT8B, WNT9B, WNT10A, WNT10B, WNT11, WNT16, WNT1) activates the complex of LRP6 + FZD1 group (FZD1, FZD7, FZD2, FZD3, FZD4, FZD8, FZD5, FZD6, FZD9, FZD10).
- FZD1 group activates DVL1/DVL3/DVL2.
- DVL1/DVL3/DVL2 inhibits GSK3B.
- GSK3B inhibits CTNNB1 by phosphorylation.
- GSK3B binds AXIN1/AXIN2.
- AXIN1/AXIN2 binds APC/APC2.
- CTNNB1 binds CSNK1A1.
- CTNNB1 activates TCF7 group (TCF7, TCF7L1, TCF7L2, LEF1).
- TCF7 group induces expression of MYC and CCND1.
- FRAT1 binds DVL1/DVL3/DVL2.

## Genes
- WNT2B (102738250): protein Wnt-2b [K00182]
- WNT2 (102738348): protein Wnt-2 [K00182]
- WNT3 (102726133): proto-oncogene Wnt-3 [K00312]
- WNT3A (102731293): protein Wnt-3a [K00312]
- WNT4 (102747510): protein Wnt-4 [K00408]
- WNT5A (102726812): protein Wnt-5a isoform X2 [K00444]
- WNT5B (102736290): protein Wnt-5b [K00444]
- WNT6 (102749681): protein Wnt-6 isoform X1 [K00445]
- WNT7A (102732238): protein Wnt-7a-like [K00572]
- WNT7B (102739552): protein Wnt-7b [K00572]
- WNT8A (102729143): protein Wnt-8a [K00714]
- WNT8B (102738659): protein Wnt-8b [K00714]
- PIK3CB (102738988): phosphatidylinositol 4,5-bisphosphate 3-kinase catalytic subunit beta isoform isoform X1 [K00922; EC 2.7.1.153]
- PIK3CD (102743753): phosphatidylinositol 4,5-bisphosphate 3-kinase catalytic subunit delta isoform isoform X4 [K00922; EC 2.7.1.153]
- PIK3CA (102749194): phosphatidylinositol 4,5-bisphosphate 3-kinase catalytic subunit alpha isoform [K00922; EC 2.7.1.153]
- WNT9B (102751255): protein Wnt-9b [K01064]
- PTEN (102744825): phosphatidylinositol 3,4,5-trisphosphate 3-phosphatase and dual-specificity protein phosphatase PTEN isoform X1 [K01110; EC 3.1.3.16, 3.1.3.48, 3.1.3.67]
- WNT10A (102726929): protein Wnt-10a [K01357]
- WNT10B (102740881): protein Wnt-10b [K01357]
- WNT11 (102733699): protein Wnt-11 [K01384]
- WNT16 (102726484): protein Wnt-16 [K01558]
- APC (102731320): adenomatous polyposis coli protein isoform X1 [K02085]
- APC2 (102733516): adenomatous polyposis coli protein 2 [K02085]
- CDK4 (102746891): cyclin-dependent kinase 4 isoform X1 [K02089; EC 2.7.11.22]
- CDK6 (102737670): cyclin-dependent kinase 6 [K02091; EC 2.7.11.22]
- CTNNB1 (102750710): catenin beta 1 [K02105]
- AXIN1 (102732857): axin-1 isoform X1 [K02157]
- BAX (102729504): apoptosis regulator BAX-like isoform X1 [K02159]
- FZD2 (102729642): frizzled-2 [K02235]
- FZD3 (102743290): frizzled-3 [K02329]
- DVL1 (102726086): segment polarity protein dishevelled homolog DVL-1 isoform X1 [K02353]
- DVL3 (102730962): segment polarity protein dishevelled homolog DVL-3 isoform X2 [K02353]
- DVL2 (102736689): segment polarity protein dishevelled homolog DVL-2 isoform X1 [K02353]
- FZD4 (102743445): frizzled-4 [K02354]
- FZD8 (102727415): LOW QUALITY PROTEIN: frizzled-8 [K02375]
- FZD5 (102751215): frizzled-5 [K02375]
- FZD6 (102731813): frizzled-6 [K02376]
- FZD1 (102726140): frizzled-1 [K02432]
- FZD7 (102739492): frizzled-7 [K02432]
- NOTCH1 (102747848): neurogenic locus notch homolog protein 1 [K02599]
- TCF7 (102733939): transcription factor 7 isoform X1 [K02620]
- PIK3R2 (102726443): phosphatidylinositol 3-kinase regulatory subunit beta [K02649]
- PIK3R3 (102728383): phosphoinositide-3-kinase regulatory subunit alpha/beta/delta [K02649]
- PIK3R1 (102751021): phosphatidylinositol 3-kinase regulatory subunit alpha isoform X1 [K02649]
- HRAS (102735541): GTPase HRas [K02833]
- 115936553: GTPase HRas [K02833]
- FZD9 (102744247): frizzled-9 [K02842]
- FZD10 (102744652): frizzled-10 [K02842]
- LRP6 (102748053): low density lipoprotein receptor-related protein 5/6 [K03068]
- FRAT1 (102743927): frequently rearranged in advanced T-cell lymphomas 1 [K03069]
- GSK3B (102742516): glycogen synthase kinase-3 beta isoform X1 [K03083; EC 2.7.11.26]
- SOS2 (102741455): son of sevenless homolog 2 [K03099]
- SOS1 (102745822): LOW QUALITY PROTEIN: son of sevenless homolog 1 [K03099]
- WNT1 (102730706): proto-oncogene Wnt-1 [K03209]
- POLK (102728319): DNA polymerase kappa [K03511; EC 2.7.7.7]
- EGF (102742915): pro-epidermal growth factor isoform X1 [K04357]
- FGF10 (102726457): fibroblast growth factor 10 [K04358]
- FGF20 (102729385): fibroblast growth factor 20 [K04358]
- FGF8 (102730111): fibroblast growth factor 8 [K04358]
- FGF22 (102730845): fibroblast growth factor 22 isoform X2 [K04358]
- 102733219: fibroblast growth factor 5-like [K04358]
- FGF4 (102738127): fibroblast growth factor 4 [K04358]
- FGF5 (102746981): fibroblast growth factor 5 [K04358]
- FGF6 (102747841): fibroblast growth factor 6 [K04358]
- FGF16 (102748200): fibroblast growth factor 16 [K04358]
- FGF7 (102749151): fibroblast growth factor 7 isoform X1 [K04358]
- FGF9 (102749207): fibroblast growth factor 9 [K04358]
- FGF17 (102749300): fibroblast growth factor 17 isoform X1 [K04358]
- FGF18 (102749402): fibroblast growth factor 18 [K04358]
- FGF18 (102750047): fibroblast growth factor 18 [K04358]
- FGFR1 (102734086): fibroblast growth factor receptor 1 [K04362; EC 2.7.10.1]
- GRB2 (102743972): growth factor receptor-bound protein 2 [K04364]
- BRAF (102748850): serine/threonine-protein kinase B-raf isoform X1 [K04365; EC 2.7.11.1]
- RAF1 (102726914): RAF proto-oncogene serine/threonine-protein kinase isoform X1 [K04366; EC 2.7.11.1]
- MAP2K1 (102750302): dual specificity mitogen-activated protein kinase kinase 1 [K04368; EC 2.7.12.2]
- MAP2K2 (102745982): dual specificity mitogen-activated protein kinase kinase 2 [K04369; EC 2.7.12.2]
- MAPK1 (102727849): mitogen-activated protein kinase 1 [K04371; EC 2.7.11.24]
- MAPK3 (102730012): mitogen-activated protein kinase 3 [K04371; EC 2.7.11.24]
- MYC (102739954): myc proto-oncogene protein isoform X1 [K04377]
- FOS (102727855): proto-oncogene protein c-fos [K04379]
- AXIN2 (102731641): axin-2 isoform X1 [K04385]
- GADD45G (102734323): growth arrest and DNA damage-inducible protein GADD45 gamma [K04402]
- GADD45A (102739495): growth arrest and DNA damage-inducible protein GADD45 alpha [K04402]
- GADD45B (102748139): growth arrest and DNA damage-inducible protein GADD45 beta [K04402]
- JUN (102727222): transcription factor AP-1 [K04448]
- TP53 (102726420): cellular tumor antigen p53 [K04451]
- AKT3 (102734291): RAC-gamma serine/threonine-protein kinase isoform X1 [K04456; EC 2.7.11.1]
- AKT2 (102747309): RAC-beta serine/threonine-protein kinase isoform X1 [K04456; EC 2.7.11.1]
- AKT1 (102749871): RAC-alpha serine/threonine-protein kinase isoform X2 [K04456; EC 2.7.11.1]
- NFKB2 (102727693): nuclear factor NF-kappa-B p100 subunit isoform X1 [K04469]
- TCF7L1 (102731685): transcription factor 7-like 1 isoform X2 [K04490]
- TCF7L2 (102745990): transcription factor 7-like 2 isoform X1 [K04491]
- LEF1 (102737827): lymphoid enhancer-binding factor 1 isoform X2 [K04492]
- CCND1 (102747216): G1/S-specific cyclin-D1 [K04503]
- SP1 (102750952): transcription factor Sp1 [K04684]
- RPS6KB2 (102729021): ribosomal protein S6 kinase beta-2 isoform X1 [K04688; EC 2.7.11.1]
- RPS6KB1 (102729360): ribosomal protein S6 kinase beta-1 [K04688; EC 2.7.11.1]
- 102731850: insulin-like growth factor 1 receptor [K05087; EC 2.7.10.1]
- KIT (102726034): mast/stem cell growth factor receptor Kit [K05091; EC 2.7.10.1]
- FLT4 (102735323): vascular endothelial growth factor receptor 3 [K05097; EC 2.7.10.1]
- IGF1 (102728602): insulin-like growth factor I isoform X3 [K05459]
- TNFSF11 (102744110): tumor necrosis factor ligand superfamily member 11 [K05473]
- DLL1 (102732405): delta [K06051]
- DLL4 (102738119): delta [K06051]
- DLL3 (102745801): delta [K06051]
- JAG1 (102736067): protein jagged-1 [K06052]
- HES1 (102740261): transcription factor HES-1 [K06054]
- HES5 (102742133): hairy and enhancer of split 5 [K06055]
- SHC1 (102738885): SHC-transforming protein 1 [K06279]
- RB1 (102737296): retinoblastoma-associated protein [K06618]
- E2F3 (102736623): transcription factor E2F3 isoform X1 [K06620]
- CDKN1A (102737261): cyclin-dependent kinase inhibitor 1 [K06625]
- MTOR (102739884): serine/threonine-protein kinase mTOR [K07203; EC 2.7.11.1]
- KRAS (102727145): GTPase KRas [K07827]
- NRAS (102746431): GTPase NRas [K07828]
- ESR1 (102743496): estrogen receptor [K08550]
- ESR2 (102739937): estrogen receptor beta [K08551]
- PGR (102730625): progesterone receptor [K08556]
- BRCA2 (102738635): breast cancer 2 susceptibility protein [K08775]
- ARAF (102736249): serine/threonine-protein kinase A-Raf [K08845; EC 2.7.11.1]
- CSNK1A1 (102729362): casein kinase I isoform X1 [K08957; EC 2.7.11.1]
- CSNK1A1 (102739215): casein kinase I [K08957; EC 2.7.11.1]
- HEY2 (102726258): hairy and enhancer of split related with YRPW motif [K09091]
- HEYL (102750279): hairy and enhancer of split related with YRPW motif [K09091]
- HEY1 (102750316): hairy and enhancer of split related with YRPW motif [K09091]
- NCOA1 (102739512): nuclear receptor coactivator 1 isoform X2 [K09101; EC 2.3.1.48]
- E2F2 (102749663): transcription factor E2F2 [K09389]
- DDB2 (102739956): DNA damage-binding protein 2 isoform X1 [K10140]
- NCOA3 (102736098): nuclear receptor coactivator 3 isoform X1 [K11256; EC 2.3.1.48]
- BAK1 (102731986): bcl-2 homologous antagonist/killer [K14021]
- SHC2 (102727078): SHC-transforming protein 2 [K17447]
- SHC3 (102739229): SHC-transforming protein 3 [K17448]
- SHC4 (102732584): SHC-transforming protein 4 [K17449]
- E2F1 (102743808): transcription factor E2F1 [K17454]
- 102749895: fibroblast growth factor 1-like [K18496]
- FGF2 (102741264): fibroblast growth factor 2 [K18497]
- NOTCH2 (102741850): neurogenic locus notch homolog protein 2 [K20994]
- NOTCH2 (102750119): Notch 2 [K20994]
- NOTCH3 (102739386): neurogenic locus notch homolog protein 3 [K20995]
- NOTCH4 (102739093): neurogenic locus notch homolog protein 4 isoform X1 [K20996]
- JAG2 (102729050): jagged-2 [K21635]
- FGF23 (102747259): fibroblast growth factor 23 [K22428]
- FGF21 (102727569): fibroblast growth factor 21 [K22429]
- FGF19 (102747801): fibroblast growth factor 19 [K22603]
